Propanoate metabolism in Bacteroides faecis ERR1204043
Subsystem of AGORA2 Bacteroides faecis ERR1204043, a genome-scale metabolic model of Bacteroides faecis ERR1204043, version 2.01. It holds 6 reactions and 11 genes.

1. Acetoacetyl Coenzyme A:Acetate Coa-Transferase (AACOAT), EC 6.2.1.16
   Acetoacetate + ATP + CoA => Acetoacetyl-CoA + AMP + Diphosphate  (cytosol)
   Genes: unknown gene and (ERR1204043.contigs.RAST.CDS.2890 or ERR1204043.contigs.RAST.CDS.2327 or ERR1204043.contigs.RAST.CDS.2119 or ERR1204043.contigs.RAST.CDS.4231 or ERR1204043.contigs.RAST.CDS.2550)

2. Methylmalonyl-CoA mutase (MMM2r), EC 5.4.99.2
   Succinyl-CoA <=> (R)-methylmalonyl-CoA(5-)  (cytosol)
   Genes: ERR1204043.contigs.RAST.CDS.4286 or ERR1204043.contigs.RAST.CDS.4287

3. methylmalonyl-CoA epimerase (MME), EC 5.1.99.1
   (R)-methylmalonyl-CoA(5-) <=> (S)-methylmalonyl-CoA(5-)  (cytosol)
   Genes: ERR1204043.contigs.RAST.CDS.5082

4. 2-Oxobutanoate formate lyase (OBTFL), EC 2.3.1.54
   2-Oxobutanoate + CoA => Formate + Propanoyl-CoA  (cytosol)
   Genes: ERR1204043.contigs.RAST.CDS.105

5. Phosphate acetyltransferase (PTA2), EC 2.3.1.8
   phosphate + Propanoyl-CoA => CoA + Propanoyl phosphate  (cytosol)
   Genes: ERR1204043.contigs.RAST.CDS.5297

6. Propionate kinase (PPAKr), EC 2.7.2.1
   ADP + Propanoyl phosphate <=> ATP + Propionate  (cytosol)
   Genes: ERR1204043.contigs.RAST.CDS.5296